Organism: Neptunomonas marina. Proteins placed by automatic annotation (unreviewed entries).

Other members. Genes: lspA (EOE65_15035, A0A437Q5X2), lspA (EOE65_04890, A0A437QA64)

Pathway: lipoprotein biosynthesis (signal peptide cleavage) (protein modification) in Neptunomonas marina.
